Biosynthesis of various antibiotics - Streptomyces gilvosporeus
KEGG pathway sgv00998
Organism: Streptomyces gilvosporeus (Prokaryotes > Bacteria > Actinomycetota > Streptomyces)
Derived from the reference map by orthology, which does not show that the pathway is active here.
Class: Metabolism > Biosynthesis of other secondary metabolites

## Reactions
- Anthraniloyl-CoA => 2-Methylquinolin-4-ol. Anthraniloyl-CoA + 2 Malonyl-CoA <=> 2-Methylquinolin-4-ol + 3 CO2 + 3 CoA (R12049, EC 2.3.1.-). Catalysed by acyl carrier protein: B1H19_06250, B1H19_14100, B1H19_09080, B1H19_36385, B1H19_06645, B1H19_03720.
- L-Aspartate => (2S)-2-Nitrobutanedioate. L-Aspartate + 3 NADPH + 3 H+ + 3 Oxygen <=> (2S)-2-Nitrobutanedioate + 3 NADP+ + 4 H2O (R12907, EC 1.14.13.248). Catalysed by L-aspartate N-monooxygenase (nitrosuccinate-forming): B1H19_13825.
- 1-Deoxypentalenate => Pentalenate. 1-Deoxypentalenate + Reduced ferredoxin + Oxygen <=> Pentalenate + Oxidized ferredoxin + H2O (R10158, EC 1.14.15.11). Catalysed by pentalenic acid synthase: B1H19_32610.
- O-Phospho-L-serine => N-[(2S)-2-Amino-2-carboxyethyl]-L-glutamate. O-Phospho-L-serine + L-Glutamate <=> N-[(2S)-2-Amino-2-carboxyethyl]-L-glutamate + Orthophosphate (R11705, EC 2.5.1.140). Catalysed by N-(2-amino-2-carboxyethyl)-L-glutamate synthase: B1H19_08955, B1H19_19860.
